Organism: Sequoiadendron giganteum
Source: MapMan bin assignment (PLAZA 5.0)

Genes assigned to this bin (1):
- SEGI_40887

MapMan bin: RNA processing > pre-mRNA splicing > U12-type-intron-specific minor spliceosome > U11 small nuclear ribonucleoprotein particle (snRNP) > protein factor (U11-48K)
Identifier: 16.2.4.1.2
Parent bin: RNA processing > pre-mRNA splicing > U12-type-intron-specific minor spliceosome > U11 small nuclear ribonucleoprotein particle (snRNP)
